Pectin degradation in Azospirillum cavernae

Class: Glycan metabolism. Proteins placed by automatic annotation (unreviewed entries).

Sub-pathway: 2-dehydro-3-deoxy-D-gluconate from pectin
Step 4 of 5: 5-dehydro-4-deoxy-D-glucuronate isomerase (EC 5.3.1.17). Genes: kduI (D3877_21880, A0A418VSI3)
  5-dehydro-4-deoxy-D-glucuronate = 3-deoxy-D-glycero-2,5-hexodiulosonate [RHEA:23896]
